Reactions with no subsystem in unclassified Porphyromonas (metagenomic species pangenome msp_1600) (part 1 of 2)
Subsystem of Gut microbiome atlas model msp_1600, a genome-scale metabolic model of unclassified Porphyromonas (metagenomic species pangenome msp_1600). It holds 333 reactions.

reaction | equation | compartment | EC | gene rule | PMID
Adenosine 3',5'-bisphosphate 3'(2')-phosphohydrolase | H2O + Adenosine 3-5-bisphosphate -> Phosphate + AMP + H+ | cytosol | 3.1.3.7 | - | -
S-Adenosyl-L-homocysteine aminohydrolase | NH3 + S-Inosyl-L-homocysteine -> H2O + S-Adenosyl-homocysteine + H+ | cytosol | 3.5.4.28 | - | -
S-adenosyl-L-methionine:cobalt-factor-II C20-methyltransferase | S-Adenosyl-L-methionine + Cobalt-precorrin 2 <-> S-Adenosyl-homocysteine + H+ + Cobalt-precorrin 3 | cytosol | 2.1.1.151 | - | -
uroporphyrinogen methyltransferase | 2 S-Adenosyl-L-methionine + UroporphyrinogenIII <-> 2 S-Adenosyl-homocysteine + 4 H+ + Sirohydrochlorin | cytosol | 2.1.1.107 | - | -
sirohydrochlorin ferrochelatase | Fe2+ + Sirohydrochlorin <-> 2 H+ + Siroheme | cytosol | - | - | -
Biomass_Bacteria | 54.613 H2O + 59.98 ATP + 0.001787 NAD + 4.5e-05 NADH + 0.000335 NADPH + 0.000112 NADP + 0.000168 CoA + 0.01128 NH3 + 0.000223 FAD + 0.000223 Pyridoxal phosphate + 0.000223 S-Adenosyl-L-methionine + 0.000279 Acetyl-CoA + 0.2557 L-Glutamate + 0.000223 Heme + 0.003008 Mn2+ + 0.5953 Glycine + 0.003008 Zn2+ + 0.4991 L-Alanine + 0.2091 GTP + 0.3334 L-Lysine + 0.2342 L-Aspartate + 0.000223 GSH + 0.00376 Sulfate + 0.2874 L-Arginine + 0.1298 CTP + 0.2557 L-Glutamine + 0.2097 L-Serine + 0.000223 TPP + 0.003008 Cu2+ + 0.1493 L-Methionine + 0.1401 UTP + 0.004512 Ca2+ + 0.05523 L-Tryptophan + 0.18 L-Phenylalanine + 0.134 L-Tyrosine + 3.1e-05 Malonyl-CoA + 9.8e-05 Succinyl-CoA + 0.08899 L-Cysteine + 0.000223 Tetrahydrofolate + 0.004512 Cl- + 0.4378 L-Leucine + 0.02481 dATP + 0.03327 Putrescine + 0.0921 L-Histidine + 0.000223 5-10-Methylenetetrahydrofolate + 0.2148 L-Proline + 0.2342 L-Asparagine + 0.003008 Co2+ + 0.4119 L-Valine + 0.2465 L-Threonine + 0.000223 10-Formyltetrahydrofolate + 0.000223 Chorismate + 0.000223 Riboflavin + 0.02561 dGTP + 0.007519 Mg + 0.006744 Spermidine + 0.2823 L-Isoleucine + 0.000223 5-Methyltetrahydrofolate + 0.02561 dCTP + 0.02481 TTP + 0.000223 Siroheme + 5.5e-05 Bactoprenyl diphosphate + 0.006767 Fe2+ + 0.006767 fe3 + 0.001345 two linked disacharide tripeptide murein units (uncrosslinked, middle of chain) + 0.000605 two disacharide linked murein units, tripeptide crosslinked tetrapeptide (A2pm->D-ala) (middle of chain) + 0.005381 two linked disacharide tetrapeptide murein units (uncrosslinked, middle of chain) + 0.005448 two disacharide linked murein units, tetrapeptide corsslinked tetrapeptide (A2pm->D-ala) (middle of chain) + 0.000673 three disacharide linked murein units (tetrapeptide crosslinked tetrapeptide (A2pm->D-ala) & tetrapeptide corsslinked tetrapeptide (A2pm->D-ala)) (middle of chain) -> 59.81 ADP + 58.8062 Phosphate + 0.7498 PPi + 59.81 H+ + Biomass | cytosol | - | - | -
Acetyl-CoA:glycine C-acetyltransferase | CoA + 2-Amino-acetoacetate -> Acetyl-CoA + Glycine | cytosol | 2.3.1.29 | - | -
Acetyl-CoA:maltose O-acetyltransferase | Acetyl-CoA + Maltose -> CoA + Acetyl-maltose | cytosol | 2.3.1.79 | - | -
dTDP-4-acetamido-4,6-dideoxy-D-glucose:2-oxoglutarate | CoA + 2-Oxoglutarate + H+ + dTDP-4-acetamido-4,6-dideoxy-D-glucose <-> Acetyl-CoA + L-Glutamate + dTDP-4-oxo-6-deoxy-D-glucose | cytosol | 2.6.1.33 | - | -
Acetyl-CoA:chloramphenicol O3-acetyltransferase | Acetyl-CoA + Chloramphenicol -> CoA + Chloramphenicol 3-acetate | cytosol | 2.3.1.28 | - | -
Acyl-CoA:acetate CoA-transferase | Acetate + Acyl-CoA <-> Acetyl-CoA + Alkanate | cytosol | 2.8.3.8 | - | -
Acyl-CoA:beta-D-galactoside 6-acetyltransferase | Acetyl-CoA + beta-D-Galactoside -> CoA + 6-Acetyl-beta-D-galactoside | cytosol | 2.3.1.18 | - | -
Acetyl-CoA:2-deoxystreptamine-antibiotic N3'-acetyltransferase | Acetyl-CoA + 2-Deoxystreptamine antibiotic -> CoA + N3'-Acetyl-2-deoxystreptamine antibiotic | cytosol | 2.3.1.81 | - | -
D-glucose O-acetyltransferase | Acetyl-CoA + D-Glucose -> CoA + 6-Acetyl-D-glucose | cytosol | 2.3.1.79 | - | -
Acetyl-CoA:hexanoate-CoA transferase | Acetyl-CoA + Hexanoate <-> Acetate + Hexanoyl-CoA | cytosol | 2.8.3.8 | - | -
10-Formyltetrahydrofolate:L-glutamate ligase (ADP-forming) | ATP + L-Glutamate + 10-Formyltetrahydrofolate -> ADP + Phosphate + H+ + 10-Formyl-THF-L-glutamate | cytosol | 6.3.2.12, 6.3.2.17 | - | -
10-Formyltetrahydrofolyl L-glutamate:L-glutamate gamma-ligase | ATP + L-Glutamate + 10-Formyl-THF-L-glutamate -> ADP + Phosphate + H+ + 10-Formyl-THF-polyglutamate | cytosol | 6.3.2.17 | - | -
Succinyl-CoA:glycine C-succinyl-transferase(decarboxylating) | Glycine + Succinyl-CoA <-> CoA + 2-Amino-3-oxoadipate | cytosol | 2.3.1.37 | - | -
Succinyl-CoA:glycine C-succinyl-transferase(decarboxylating) | H+ + 2-Amino-3-oxoadipate -> CO2 + 5-Aminolevulinate | cytosol | 2.3.1.37 | - | -
glycine-cleavage complex (lipoamide), mitochondrial | Glycine + H+ + Lipoamide <-> CO2 + S-aminomethyldihydrolipoamide | cytosol | 1.4.4.2 | - | -
thiazole phosphate synthesis (xylulose 5-phosphate), yeast-specific | Glycine + H+ + L-Cysteine + D-Xylulose5-phosphate + O-Acetyl-L-homoserine -> 3 H2O + CO2 + NH3 + Pyruvate + Acetate + GABA + 4-Methyl-5--2-phosphoethyl-thiazole | cytosol | - | - | -
L-2,4-Diaminobutanoate:pyruvate aminotransferase | Pyruvate + L-2,4-Diaminobutyrate <-> L-Alanine + L-Aspartate4-semialdehyde | cytosol | 2.6.1.46 | - | -
N-Acetylmuramoyl-Ala amidohydrolase | H2O + N-Acetylmuramoyl-Ala <-> L-Alanine + N-Acetyl-D-muramoate | cytosol | 3.5.1.28 | - | -
N-Acetylmuramoyl-Ala amidohydrolase | H2O + N-Acetylmuramoyl-Ala <-> L-Alanine + N-Acetylmuramate | cytosol | 3.5.1.28 | - | -
2-Acetolactate pyruvate-lyase (carboxylating) | TPP + ALCTT <-> Pyruvate + 2-Hydroxyethyl-ThPP | cytosol | 2.2.1.6 | - | -
rxn05938 | CoA + Pyruvate + Oxidizedferredoxin -> CO2 + Acetyl-CoA + H+ + Reducedferredoxin | cytosol | 1.2.7.1 | - | -
Ferredoxin:NADP+ oxidoreductase | NADP + H+ + Reducedferredoxin <-> NADPH + Oxidizedferredoxin | cytosol | 1.18.1.2 | - | -
Reduced ferredoxin:H+ oxidoreductase | 2 Oxidizedferredoxin + H2 -> 2 H+ + 2 Reducedferredoxin | cytosol | 1.12.7.2 | - | -
2-oxoglutarate synthase (rev) | CO2 + H+ + Succinyl-CoA + Reducedferredoxin <-> CoA + 2-Oxoglutarate + Oxidizedferredoxin | cytosol | 1.2.7.3 | - | -
rxn11732 | NADH + 2-Oxoglutarate + H+ -> NAD + 2-Hydroxyglutarate | cytosol | 1.1.1.95 | - | -
2-oxobutanoate:ferredoxin 2-oxidoreductase (CoA-propionylating) | CoA + 2-Oxobutyrate + Oxidizedferredoxin <-> CO2 + H+ + Propionyl-CoA + Reducedferredoxin | cytosol | 1.2.7.1, 1.2.7.2 | - | -
PDH2 | CoA + Pyruvate + FMN + H+ -> CO2 + Acetyl-CoA + FMNH2 | cytosol | 1.2.7.1 | - | -
TMDSf | 5-10-Methylenetetrahydrofolate + dUMP + FMNH2 <-> FMN + Tetrahydrofolate + dTMP | cytosol | 2.1.1.45 | - | -
5,6,7,8-Tetrahydrofolate:NAD+ oxidoreductase | NAD + Tetrahydrofolate -> NADH + 3 H+ + Folate | cytosol | 1.5.1.3 | - | -
5,6,7,8-Tetrahydrofolate:NADP+ oxidoreductase | NADP + Tetrahydrofolate -> NADPH + 3 H+ + Folate | cytosol | 1.5.1.3 | - | -
rxn90004 | Pyruvate + dCTP <-> Phosphoenolpyruvate + dCDP | cytosol | 2.7.1.40 | - | -
CTP:pyruvate O2-phosphotransferase | Phosphoenolpyruvate + CDP -> Pyruvate + CTP | cytosol | 2.7.1.40 | - | -
rxn90005 | Pyruvate + TTP <-> Phosphoenolpyruvate + dTDP | cytosol | 2.7.1.40 | - | -
UTP:pyruvate O2-phosphotransferase | UDP + Phosphoenolpyruvate -> Pyruvate + UTP | cytosol | 2.7.1.40 | - | -
UTP:D-fructose-6-phosphate 1-phosphotransferase | UTP + D-fructose-6-phosphate -> UDP + D-fructose-1,6-bisphosphate | cytosol | 2.7.1.11 | - | -
UTP:Sedoheptulose 7-phosphate 1-phosphotransferase | UTP + Sedoheptulose7-phosphate -> UDP + Sedoheptulose 1,7-bisphosphate | cytosol | 2.7.1.11 | - | -
ITP:pyruvate O2-phosphotransferase | Phosphoenolpyruvate + IDP -> Pyruvate + ITP | cytosol | 2.7.1.40 | - | -
ITP:D-fructose-6-phosphate 1-phosphotransferase | ITP + D-fructose-6-phosphate -> IDP + D-fructose-1,6-bisphosphate | cytosol | 2.7.1.11 | - | -
adentylate kinase (ITP) | AMP + ITP <-> ADP + IDP | cytosol | 2.7.4.3 | - | -
ITP:Sedoheptulose 7-phosphate 1-phosphotransferase | ITP + Sedoheptulose7-phosphate -> IDP + Sedoheptulose 1,7-bisphosphate | cytosol | 2.7.1.11 | - | -
CTP:D-fructose-6-phosphate 1-phosphotransferase | CTP + D-fructose-6-phosphate -> CDP + D-fructose-1,6-bisphosphate | cytosol | 2.7.1.11 | - | -
CTP:Sedoheptulose 7-phosphate 1-phosphotransferase | CTP + Sedoheptulose7-phosphate -> CDP + Sedoheptulose 1,7-bisphosphate | cytosol | 2.7.1.11 | - | -
CDP-diacylglycerol synthetase (n-C12:0) | CTP + 1,2-didodecanoyl-sn-glycerol 3-phosphate <-> PPi + CDP-1,2-didodecanoylglycerol | cytosol | 2.7.7.41 | - | -
Phosphatidylserine syntase (n-C12:0) | L-Serine + CDP-1,2-didodecanoylglycerol -> CMP + H+ + phosphatidylserine didodecanoyl | cytosol | 2.7.8.8 | - | -
Phosphatidylserine decarboxylase (n-C12:0) | 2 H+ + phosphatidylserine didodecanoyl <-> CO2 + phosphatidylethanolamine didodecanoyl | cytosol | 4.1.1.65 | - | -
CDP-diacylglycerol synthetase (n-C14:0) | CTP + 1,2-ditetradecanoyl-sn-glycerol 3-phosphate <-> PPi + CDP-1,2-ditetradecanoylglycerol | cytosol | 2.7.7.41 | - | -
Phosphatidylserine syntase (n-C14:0) | L-Serine + CDP-1,2-ditetradecanoylglycerol -> CMP + H+ + phosphatidylserine ditetradecanoyl | cytosol | 2.7.8.8 | - | -
Phosphatidylserine decarboxylase (n-C14:0) | 2 H+ + phosphatidylserine ditetradecanoyl <-> CO2 + phosphatidylethanolamine ditetradecanoyl | cytosol | 4.1.1.65 | - | -
CDP-diacylglycerol synthetase (n-C14:1) | CTP + 1,2-ditetradec-7-enoyl-sn-glycerol 3-phosphate <-> PPi + CDP-1,2-ditetradec-7-enoylglycerol | cytosol | 2.7.7.41 | - | -
Phosphatidylserine syntase (n-C14:1) | L-Serine + CDP-1,2-ditetradec-7-enoylglycerol -> CMP + H+ + phosphatidylserine ditetradec-7-enoyl | cytosol | 2.7.8.8 | - | -
Phosphatidylserine decarboxylase (n-C14:1) | 2 H+ + phosphatidylserine ditetradec-7-enoyl <-> CO2 + phosphatidylethanolamine ditetradec-7-enoyl | cytosol | 4.1.1.65 | - | -
CDP-diacylglycerol synthetase (n-C16:0) | CTP + 1,2-dihexadecanoyl-sn-glycerol 3-phosphate <-> PPi + CDP-1,2-dihexadecanoylglycerol | cytosol | 2.7.7.41 | - | -
Phosphatidylserine syntase (n-C16:0) | L-Serine + CDP-1,2-dihexadecanoylglycerol -> CMP + H+ + phosphatidylserine dihexadecanoyl | cytosol | 2.7.8.8 | - | -
Phosphatidylserine decarboxylase (n-C16:0) | 2 H+ + phosphatidylserine dihexadecanoyl <-> CO2 + phosphatidylethanolamine dihexadecanoyl | cytosol | 4.1.1.65 | - | -
CDP-diacylglycerol synthetase (n-C16:1) | CTP + 1,2-dihexadec-9-enoyl-sn-glycerol 3-phosphate <-> PPi + CDP-1,2-dihexadec-9-enoylglycerol | cytosol | 2.7.7.41 | - | -
Phosphatidylserine syntase (n-C16:1) | L-Serine + CDP-1,2-dihexadec-9-enoylglycerol -> CMP + H+ + phosphatidylserine dihexadec-9-enoyl | cytosol | 2.7.8.8 | - | -
Phosphatidylserine decarboxylase (n-C16:1) | 2 H+ + phosphatidylserine dihexadec-9-enoyl <-> CO2 + phosphatidylethanolamine dihexadec-9enoyl | cytosol | 4.1.1.65 | - | -
CDP-diacylglycerol synthetase (n-C18:0) | CTP + 1,2-dioctadecanoyl-sn-glycerol 3-phosphate <-> PPi + CDP-1,2-dioctadecanoylglycerol | cytosol | 2.7.7.41 | - | -
Phosphatidylserine syntase (n-C18:0) | L-Serine + CDP-1,2-dioctadecanoylglycerol -> CMP + H+ + phosphatidylserine dioctadecanoyl | cytosol | 2.7.8.8 | - | -
Phosphatidylserine decarboxylase (n-C18:0) | 2 H+ + phosphatidylserine dioctadecanoyl <-> CO2 + phosphatidylethanolamine dioctadecanoyl | cytosol | 4.1.1.65 | - | -
CDP-diacylglycerol synthetase (n-C18:1) | CTP + 1,2-dioctadec-11-enoyl-sn-glycerol 3-phosphate <-> PPi + CDP-1,2-dioctadec-11-enoylglycerol | cytosol | 2.7.7.41 | - | -
Phosphatidylserine syntase (n-C18:1) | L-Serine + CDP-1,2-dioctadec-11-enoylglycerol -> CMP + H+ + phosphatidylserine dioctadec-11-enoyl | cytosol | 2.7.8.8 | - | -
Phosphatidylserine decarboxylase (n-C18:1) | 2 H+ + phosphatidylserine dioctadec-11-enoyl <-> CO2 + phosphatidylethanolamine dioctadec-11-enoyl | cytosol | 4.1.1.65 | - | -
ribonucleoside-triphosphate reductase (CTP) (flavodoxin) | CTP + flavodoxin (reduced) <-> H2O + dCTP + flavodoxin (oxidized) | cytosol | - | - | -
flavodoxin reductase (NADPH) | NADPH + H+ + flavodoxin (oxidized) <-> NADP + flavodoxin (reduced) | cytosol | 1.18.1.2 | - | -
ribonucleoside-triphosphate reductase (ATP) (flavodoxin) | ATP + flavodoxin (reduced) <-> H2O + dATP + flavodoxin (oxidized) | cytosol | - | - | -
rxn90003 | H+ + dATP + 3-Phosphoglycerate <-> dADP + 1,3-Bisphospho-D-glycerate | cytosol | 2.7.2.3 | - | -
rxn90002 | H+ + 3-Phosphoglycerate + dGTP <-> 1,3-Bisphospho-D-glycerate + dGDP | cytosol | 2.7.2.3 | - | -
phosphopantothenate-cysteine ligase | CTP + L-Cysteine + 4-phosphopantothenate -> Phosphate + H+ + CDP + (R)-4'-Phosphopantothenoyl-L-cysteine | cytosol | 6.3.2.5 | - | -
isoheptadecanoyl-phosphatidate cytidylyltransferase | CTP + 1,2-diisoheptadecanoyl-sn-glycerol 3-phosphate <-> PPi + CDP-1,2-diisoheptadecanoylglycerol | cytosol | 2.7.7.41 | - | -
isoheptadecanoyl-CDPdiacylglycerol-serine O-phosphatidyltransferase | L-Serine + CDP-1,2-diisoheptadecanoylglycerol -> CMP + H+ + Diisoheptadecanoylphosphatidylserine | cytosol | 2.7.8.8 | - | -
anteisoheptadecanoyl-phosphatidate cytidylyltransferase | CTP + 1,2-dianteisoheptadecanoyl-sn-glycerol 3-phosphate <-> PPi + CDP-1,2-dianteisoheptadecanoylglycerol | cytosol | 2.7.7.41 | - | -
anteisoheptadecanoyl-CDPdiacylglycerol-serine O-phosphatidyltransferase | L-Serine + CDP-1,2-dianteisoheptadecanoylglycerol -> CMP + H+ + Dianteisoheptadecanoylphosphatidylserine | cytosol | 2.7.8.8 | - | -
isotetradecanoyl-phosphatidate cytidylyltransferase | CTP + 1,2-diisotetradecanoyl-sn-glycerol 3-phosphate <-> PPi + CDP-1,2-diisotetradecanoylglycerol | cytosol | 2.7.7.41 | - | -
isotetradecanoyl-CDPdiacylglycerol-serine O-phosphatidyltransferase | L-Serine + CDP-1,2-diisotetradecanoylglycerol -> CMP + H+ + Diisotetradecanoylphosphatidylserine | cytosol | 2.7.8.8 | - | -
isopentadecanoyl-phosphatidate cytidylyltransferase | CTP + 1,2-diisopentadecanoyl-sn-glycerol 3-phosphate <-> PPi + CDP-1,2-diisopentadecanoylglycerol | cytosol | 2.7.7.41 | - | -
isopentadecanoyl-CDPdiacylglycerol-serine O-phosphatidyltransferase | L-Serine + CDP-1,2-diisopentadecanoylglycerol -> CMP + H+ + Diisopentadecanoylphosphatidylserine | cytosol | 2.7.8.8 | - | -
anteisopentadecanoyl-phosphatidate cytidylyltransferase | CTP + 1,2-dianteisopentadecanoyl-sn-glycerol 3-phosphate <-> PPi + CDP-1,2-dianteisopentadecanoylglycerol | cytosol | 2.7.7.41 | - | -
anteisopentadecanoyl-CDPdiacylglycerol-serine O-phosphatidyltransferase | L-Serine + CDP-1,2-dianteisopentadecanoylglycerol -> CMP + H+ + Dianteisopentadecanoylphosphatidylserine | cytosol | 2.7.8.8 | - | -
isohexadecanoyl-phosphatidate cytidylyltransferase | CTP + 1,2-diisohexadecanoyl-sn-glycerol 3-phosphate <-> PPi + CDP-1,2-diisohexadecanoylglycerol | cytosol | 2.7.7.41 | - | -
isohexadecanoyl-CDPdiacylglycerol-serine O-phosphatidyltransferase | L-Serine + CDP-1,2-diisohexadecanoylglycerol -> CMP + H+ + Diisohexadecanoylphosphatidylserine | cytosol | 2.7.8.8 | - | -
(S)-2-Aceto-2-hydroxybutanoate pyruvate-lyase (carboxylating) | 2-Oxobutyrate + 2-Hydroxyethyl-ThPP -> TPP + 2-Aceto-2-hydroxybutanoate | cytosol | 2.2.1.6 | - | -
D-xylulose-5-phosphate:thiamin diphosphate | TPP + D-Xylulose5-phosphate <-> Glyceraldehyde3-phosphate + 2-(1,2-Dihydroxyethyl)-TPP | cytosol | 2.2.1.1, 2.2.1.3 | - | -
D-Sedoheptulose-7-phosphate:thiamin diphosphate | TPP + Sedoheptulose7-phosphate <-> ribose-5-phosphate + 2-(1,2-Dihydroxyethyl)-TPP | cytosol | 2.2.1.1 | - | -
D-Glucose-6-phosphate ketol-isomerase | D-glucose-6-phosphate <-> D-fructose-6-phosphate | cytosol | 5.3.1.9 | - | -
D-Mannose-6-phosphate ketol-isomerase | D-mannose-6-phosphate <-> D-fructose-6-phosphate | cytosol | 5.3.1.8 | - | -
Glycerophosphodiester glycerophosphohydrolase | H2O + Glycerophosphodiester -> Alcohol + Glycerol-3-phosphate | cytosol | 3.1.4.46 | - | -
thiol-containing-reductant:hydroperoxide oxidoreductase | H2O + Alcohol + R-S-S-R -> 2 RSH + ROOH | cytosol | 1.11.1.15 | - | -
thiol-containing-reductant:hydroperoxide oxidoreductase | 2 RSH + ROOH <-> H2O + ROH + R-S-S-R | cytosol | 1.11.1.15 | - | -
Glycerone phosphate phosphohydrolase (alkaline optimum) | H2O + Glycerone-phosphate -> Phosphate + H+ + Glycerone | cytosol | 3.1.3.1 | - | -
Dethiobiotin:sulfur sulfurtransferase | 2 S + Dethiobiotin -> BIOT + H2S | cytosol | 2.8.1.6 | - | -
Biotin:apo-[acetyl-CoA:carbondioxide ligase (ADP-forming)] ligase | ATP + H+ + BIOT + Apo-[acetyl-CoA carboxylase] -> PPi + AMP + Holo-[acetyl-CoA carboxylase] | cytosol | 6.3.4.15 | - | -
protein N6-(octanoyl)lysine:sulfur sulfurtransferase | 2 S-Adenosyl-L-methionine + 2 H2S + Protein N6-(octanoyl)lysine -> 2 L-Methionine + 2 5'-Deoxyadenosine + Protein N6-(lipoyl)lysine | cytosol | 2.8.1.8 | - | -
Formate acetyltransferase-glycine | S-Adenosyl-L-methionine + Dihydroflavodoxin + [Formate C-acetyltransferase]-glycine <-> L-Methionine + 5'-Deoxyadenosine + Flavodoxin semiquinone + [Formate C-acetyltransferase]-glycin-2-yl radical | cytosol | 1.97.1.4 | - | -
L-methionine:thioredoxin-disulfide S-oxidoreductase | H2O + L-Methionine + trdox <-> trdrd + L-Methionine (S)-S-oxide | cytosol | 1.8.4.11, 1.8.4.13 | - | -
cysteine synthase (Thiosulfate) | H2S2O3 + O-Acetyl-L-serine + trdrd -> Acetate + Sulfite + L-Cysteine + trdox | cytosol | 4.2.99.8, 2.5.1.47, 2.5.1.49 | - | -
peptide-L-methionine:thioredoxin-disulfide S-oxidoreductase | H2O + trdox + Peptide-L-methionine <-> trdrd + Peptide-L-methionine (S)-S-oxide | cytosol | 1.8.4.11 | - | -
2'-Deoxyribonucleoside diphosphate:oxidized-thioredoxin | trdrd + Ribonucleoside diphosphate -> H2O + 2'-Deoxyribonucleoside diphosphate + trdox | cytosol | 1.17.4.1 | - | -
peptide-methionine:thioredoxin-disulfide S-oxidoreductase | H2O + trdox + Peptide-L-methionine <-> trdrd + Peptide-L-methionine (R)-S-oxide | cytosol | 1.8.4.12 | - | -
2'-Deoxyribonucleoside triphosphate:oxydized-thioredoxin | Ribonucleoside triphosphate + trdrd -> H2O + 2'-Deoxyribonucleoside triphosphate + trdox | cytosol | 1.17.4.2 | - | -
sn-Glycero-3-phospho-1-inositol glycerophosphohydrolase | H2O + sn-glycero-3-Phospho-1-inositol -> Glycerol-3-phosphate + L-Inositol | cytosol | 3.1.4.44, 3.1.4.46 | - | -
5-Methyltetrahyfrofolate:(acceptor) oxidoreductase | 5-10-Methylenetetrahydrofolate + FADH2 <-> FAD + 5-Methyltetrahydrofolate | cytosol | 1.5.1.20, 1.7.99.5 | - | -
S-(5-deoxy-D-ribos-5-yl)-L-homocysteine homocysteine-lyase | H2O + S-Ribosylhomocysteine -> D-Ribose + Homocysteine | cytosol | 4.4.1.21 | - | -
N-D-ribosylpurine ribohydrolase | H2O + Nebularine <-> D-Ribose + Purine | cytosol | 3.2.2.1 | - | -
Purine nucleoside:orthophosphate ribosyltransferase | Phosphate + H+ + Nebularine <-> Purine + Ribose 1-phosphate | cytosol | 2.4.2.1 | - | -
Dihydrolipoamide:NAD+ oxidoreductase | NAD + Dihydrolipoamide <-> NADH + H+ + Lipoamide | cytosol | 1.8.1.4 | - | -
Isomaltose 6-alpha-D-glucanohydrolase | H2O + Brachiose -> 2 D-Glucose | cytosol | 3.2.1.10 | - | -
Amylomaltase (maltohexaose) | Maltose + Maltohexaose <-> D-Glucose + Maltoheptaose | cytosol | 2.4.1.25 | - | -
Glucokinase | ATP + D-Glucose -> ADP + beta-D-Glucose 6-phosphate | cytosol | 2.7.1.2 | - | -
beta-glucosidase (methyl-alpha-D-glucoside) | H2O + alpha-Methyl-D-glucoside <-> D-Glucose + Methanol | cytosol | 3.2.1.21 | - | -
beta-glucosidase | H2O + beta-Methylglucoside <-> D-Glucose + Methanol | cytosol | 3.2.1.21 | - | -
ATP:kanamycin 3'-O-phosphotransferase | ATP + Kanamycin A -> ADP + Kanamycin 3'-phosphate | cytosol | 2.7.1.95 | - | -
NG,NG-Dimethyl-L-arginine dimethylamidohydrolase | H2O + NG,NG-Dimethyl-L-arginine -> Citrulline + (CH3)2NH | cytosol | 3.5.3.18 | - | -
D-O-Phosphoserine phosphohydrolase | H2O + D-O-Phosphoserine -> Phosphate + H+ + D-Serine | cytosol | 3.1.3.3 | - | -
dTDPglucose 4-epimerase | dTDPglucose <-> dTDP-galactose | cytosol | 5.1.3.2 | - | -
3'-Ribonucleotide phosphohydrolase | H2O + 3'-Ribonucleotide -> Phosphate + H+ + Ribonucleoside | cytosol | 3.1.3.6 | - | -
Nucleoside-2',3'-cyclic-phosphate 3'-nucleotidohydrolase | H2O + 2',3'-Cyclic nucleotide -> Nucleoside 3'-phosphate | cytosol | 3.1.4.16 | - | -
beta-D-Galactosyl-1,4-beta-D-glucosylceramide | H2O + GA2 -> N-Acetyl-D-chondrosamine + LacCer | cytosol | 3.2.1.52 | - | -
L-Glutaminyl-peptide gamma-gluramyltransferase (cyclizing) | H+ + L-Glutaminyl-peptide -> NH3 + 5-Oxoprolyl-peptide | cytosol | 2.3.2.5 | - | -
Trihexosylceramide N-acetylhexosaminohydrolase | H2O + Globoside -> N-Acetyl-D-chondrosamine + Trihexosylceramide | cytosol | 3.2.1.52 | - | -
3-Phospho-D-erythronate hydro-lyase | 3-Phospho-D-erythronate <-> H2O + Phosphoenol-4-deoxy-3-tetrulosonate | cytosol | 4.2.1.11 | - | -
11beta-Hydroxyandrost-4-ene-3,17-dione:NADP+ 11-oxidoreductase | NADH + H+ + Adrenosterone -> NAD + 4-Androsten-11beta-ol-3,17-dione | cytosol | 1.1.1.146 | - | -
ATP:L-methione S-adenosyltransferase | H2O + ATP + Selenomethionine <-> Phosphate + PPi + Se-Adenosylselenomethionine | cytosol | 2.5.1.6 | - | -
dTDP-6-deoxy-L-mannose:NADP+ 4-oxidoreductase | NADPH + H+ + GDP-4-oxo-L-rhamnose -> NADP + GDP-L-rhamnose | cytosol | 1.1.1.133 | - | -
rxn03282 | NAD + 5beta-Cholestane-3alpha,7alpha,26-triol <-> NADH + H+ + 3alpha,7alpha-Dihydroxy-5beta-cholestan-26-al | cytosol | 1.1.1.1 | - | -
3alpha,7alpha-Dihydroxy-5beta-cholestan-26-al:NAD+ oxidoreductase | H2O + NAD + 3alpha,7alpha-Dihydroxy-5beta-cholestan-26-al -> NADH + 2 H+ + 3alpha,7alpha-Dihydroxy-5beta-cholestanate | cytosol | 1.2.1.3 | - | -
Tetrahydrocorticosterone:NADP+ 11-oxidoreductase | NADH + H+ + 5beta-Pregnane-3alpha,21-diol-11,20-dione -> NAD + Tetrahydrocorticosterone | cytosol | 1.1.1.146 | - | -
rxn03548 | trans-3-Chloro-2-propene-1-ol -> 2 H+ + 3-Chloroallyl aldehyde | cytosol | 1.1.1.1 | - | -
rxn03549 | cis-3-Chloro-2-propene-1-ol -> 2 H+ + 3-Chloroallyl aldehyde | cytosol | 1.1.1.1 | - | -
UDPMurAc(oyl-L-Ala-D-gamma-Glu-L-Lys-D-Ala-D-Ala):undecaprenyl- | Undecaprenylphosphate + UDP-N-acetylmuramoyl-L-alanyl-D-glutamyl-L-lysyl-D-alanyl-D-alanine <-> UMP + N-acetylmuramoyl-L-alanyl-D-glutamyl-L-lysyl-D-alanyl-D-alanine-diphosphoundecaprenol | cytosol | 2.7.8.13 | - | -
UDP-N-acetylglucosamine-N-acetylmuramyl-(pentapeptide)pyrophosphoryl-undecaprenol N-acetylglucosamine transferase | UDP-N-acetylglucosamine + N-acetylmuramoyl-L-alanyl-D-glutamyl-L-lysyl-D-alanyl-D-alanine-diphosphoundecaprenol <-> UDP + Undecaprenyl-diphospho-N-acetylmuramoyl-(N-acetylglucosamine)-L-alanyl-D-glutamyl-L-lysyl-D-alanyl-D-alanine | cytosol | 2.4.1.227 | - | -
rxn04866 | NADPH + H+ + GDP-4-keto-6-L-deoxygalactose -> NADP + GDP-L-fucose | cytosol | 1.1.1.271 | - | -
L-iditol:NAD+ 2-oxidoreductase | NADH + H+ + L-Sorbose -> NAD + L-Iditol | cytosol | 1.1.1.14 | - | -
di-trans,poly-cis-decaprenyl-diphosphate:isopentenyl-diphosphate | Isopentenyldiphosphate + all trans Decaprenyl diphosphate -> PPi + Bactoprenyl diphosphate | cytosol | 2.5.1.31 | - | -
murein polymerizing transglycosylase 2 (three linked units) | Undecaprenyl-diphospho-N-acetylmuramoyl--N-acetylglucosamine-L-ala-D-glu-meso-2-6-diaminopimeloyl-D-ala-D-ala + two linked disacharide pentapeptide murein units (uncrosslinked, middle of chain) <-> Bactoprenyl diphosphate + three linked disacharide pentapeptide murein units (uncrosslinked, middle of chain) | cytosol | - | - | -
murein crosslinking transpeptidase 1A:(A2pm->D-ala) (periplasm) | three linked disacharide pentapeptide murein units (uncrosslinked, middle of chain) <-> 2 D-Alanine + three disacharide linked murein units (pentapeptide crosslinked tetrapeptide (A2pm->D-ala) tetrapeptide corsslinked tetrapeptide (A2pm->D-ala)) (middle of chain) | cytosol | - | - | -
murein D,D-carboxypeptidase (murein5px4p) (periplasm) | H2O + two disacharide linked murein units, pentapeptide crosslinked tetrapeptide (A2pm->D-ala) (middle of chain) <-> D-Alanine + two disacharide linked murein units, tetrapeptide corsslinked tetrapeptide (A2pm->D-ala) (middle of chain) | cytosol | 3.4.16.4 | - | -
murein D,D-carboxypeptidase (murein5px4px4p) (periplasm) | H2O + three disacharide linked murein units (pentapeptide crosslinked tetrapeptide (A2pm->D-ala) tetrapeptide corsslinked tetrapeptide (A2pm->D-ala)) (middle of chain) <-> D-Alanine + three disacharide linked murein units (tetrapeptide crosslinked tetrapeptide (A2pm->D-ala) & tetrapeptide corsslinked tetrapeptide (A2pm->D-ala)) (middle of chain) | cytosol | 3.4.16.4 | - | -
murein D,D-carboxypeptidase (murein5p5p) (periplasm) | H2O + two linked disacharide pentapeptide murein units (uncrosslinked, middle of chain) <-> D-Alanine + two linked disacharide pentapeptide and tetrapeptide murein units (uncrosslinked, middle of chain) | cytosol | 3.4.16.4 | - | -
murein D,D-carboxypeptidase (murein5p4p) (periplasm) | H2O + two linked disacharide pentapeptide and tetrapeptide murein units (uncrosslinked, middle of chain) <-> D-Alanine + two linked disacharide tetrapeptide murein units (uncrosslinked, middle of chain) | cytosol | 3.4.16.4 | - | -
murein D,D-carboxypeptidase (murein5p3p) (periplasm) | H2O + two linked disacharide pentapeptide and tripeptide murein units (uncrosslinked, middle of chain) <-> D-Alanine + two linked disacharide tetrapeptide and tripeptide murein units (uncrosslinked, middle of chain) | cytosol | 3.4.16.4 | - | -
murein L,D-carboxypeptidase (murein4p3p) (periplasm) | H2O + two linked disacharide tetrapeptide and tripeptide murein units (uncrosslinked, middle of chain) <-> D-Alanine + two linked disacharide tripeptide murein units (uncrosslinked, middle of chain) | cytosol | 3.4.17.13 | - | -
murein D,D-endopeptidase (murein5px4p) (periplasm) | H2O + two disacharide linked murein units, pentapeptide crosslinked tetrapeptide (A2pm->D-ala) (middle of chain) <-> two linked disacharide pentapeptide and tetrapeptide murein units (uncrosslinked, middle of chain) | cytosol | - | - | -
5'-ribonucleotide phosphohydrolase | H2O + 5'-Ribonucleotide -> Phosphate + H+ + Ribonucleoside | cytosol | 3.1.3.5 | - | -
FACOAL140(ISO) | ATP + CoA + H+ + fa1 -> PPi + AMP + fa1coa | cytosol | 6.2.1.3 | - | -
isotetradecanoyl-1-acylglycerol-3-phosphate O-acyltransferase | fa1coa + 1-isotetradecanoyl-sn-glycerol 3-phosphate -> CoA + 1,2-diisotetradecanoyl-sn-glycerol 3-phosphate | cytosol | 2.3.1.51 | - | -
FACOAL150(anteiso) | ATP + CoA + H+ + fa4 -> PPi + AMP + fa4coa | cytosol | 6.2.1.3 | - | -
anteisopentadecanoyl-1-acylglycerol-3-phosphate O-acyltransferase | fa4coa + 1-anteisopentadecanoyl-sn-glycerol 3-phosphate -> CoA + 1,2-dianteisopentadecanoyl-sn-glycerol 3-phosphate | cytosol | 2.3.1.51 | - | -
FACOAL150(ISO) | ATP + CoA + H+ + fa3 -> PPi + AMP + fa3coa | cytosol | 6.2.1.3 | - | -
isopentadecanoyl-1-acylglycerol-3-phosphate O-acyltransferase | fa3coa + 1-isopentadecanoyl-sn-glycerol 3-phosphate -> CoA + 1,2-diisopentadecanoyl-sn-glycerol 3-phosphate | cytosol | 2.3.1.51 | - | -
FACOAL160(ISO) | ATP + CoA + H+ + fa6 -> PPi + AMP + fa6coa | cytosol | 6.2.1.3 | - | -
isohexadecanoyl-1-acylglycerol-3-phosphate O-acyltransferase | fa6coa + 1-isohexadecanoyl-sn-glycerol 3-phosphate -> CoA + 1,2-diisohexadecanoyl-sn-glycerol 3-phosphate | cytosol | 2.3.1.51 | - | -
FACOAL170(anteiso) | ATP + CoA + H+ + fa12 -> PPi + AMP + fa12coa | cytosol | 6.2.1.3 | - | -
anteisoheptadecanoyl-1-acylglycerol-3-phosphate O-acyltransferase | fa12coa + 1-anteisoheptadecanoyl-sn-glycerol 3-phosphate -> CoA + 1,2-dianteisoheptadecanoyl-sn-glycerol 3-phosphate | cytosol | 2.3.1.51 | - | -
FACOAL170(ISO) | ATP + CoA + H+ + fa11 -> PPi + AMP + fa11coa | cytosol | 6.2.1.3 | - | -
isoheptadecanoyl-1-acylglycerol-3-phosphate O-acyltransferase | fa11coa + 1-isoheptadecanoyl-sn-glycerol 3-phosphate -> CoA + 1,2-diisoheptadecanoyl-sn-glycerol 3-phosphate | cytosol | 2.3.1.51 | - | -